Valine, leucine and isoleucine degradation - Beta vulgaris (sugar beet)
KEGG pathway bvg00280
Organism: Beta vulgaris (sugar beet) (Eukaryotes > Plants > Eudicots > Goosefoot family)
Genes are placed on KEGG's reference pathway by orthology. The organism may not use every step.
Class: Metabolism > Amino acid metabolism

Leucine degradation, leucine => acetoacetate + acetyl-CoA (module M00036, complete in this genome)
Step 1: L-Leucine <=> 4-Methyl-2-oxopentanoate. L-Leucine + 2-Oxoglutarate <=> 4-Methyl-2-oxopentanoate + L-Glutamate (R01090, EC 2.6.1.42). Catalysed by branched-chain amino acid aminotransferase: 104902333, 104902334, 104901595, 104895858.
Step 2: 4-Methyl-2-oxopentanoate + Enzyme N6-(lipoyl)lysine => [Dihydrolipoyllysine-residue (2-methylpropanoyl)transferase] S-(3-methylbutanoyl)dihydrolipoyllysine. 4-Methyl-2-oxopentanoate + Thiamin diphosphate <=> 3-Methyl-1-hydroxybutyl-ThPP + CO2 (R07601, EC 1.2.4.4). Catalysed by 2-oxoisovalerate dehydrogenase E1 component subunit alpha: LOC104894712 (104894712), 104895418; 2-oxoisovalerate dehydrogenase E1 component subunit beta: 104889831. Then: 3-Methyl-1-hydroxybutyl-ThPP + Enzyme N6-(lipoyl)lysine <=> [Dihydrolipoyllysine-residue (2-methylpropanoyl)transferase] S-(3-methylbutanoyl)dihydrolipoyllysine + Thiamin diphosphate (R07602, EC 1.2.4.4). Catalysed by 2-oxoisovalerate dehydrogenase E1 component subunit alpha: LOC104894712, 104895418; 2-oxoisovalerate dehydrogenase E1 component subunit beta: 104889831.
Step 3: [Dihydrolipoyllysine-residue (2-methylpropanoyl)transferase] S-(3-methylbutanoyl)dihydrolipoyllysine => 3-Methylbutanoyl-CoA + Enzyme N6-(dihydrolipoyl)lysine. 3-Methylbutanoyl-CoA + Enzyme N6-(dihydrolipoyl)lysine <=> CoA + [Dihydrolipoyllysine-residue (2-methylpropanoyl)transferase] S-(3-methylbutanoyl)dihydrolipoyllysine (R04097, EC 2.3.1.168). Catalysed by 2-oxoisovalerate dehydrogenase E2 component (dihydrolipoyl transacylase): 104906530.
Step 4: Enzyme N6-(dihydrolipoyl)lysine => Enzyme N6-(lipoyl)lysine. Enzyme N6-(dihydrolipoyl)lysine + NAD+ <=> Enzyme N6-(lipoyl)lysine + NADH + H+ (R07618, EC 1.8.1.4). Catalysed by dihydrolipoyl dehydrogenase: LOC104888407 (104888407), LOC104889141 (104889141).
Step 5: From the product of step 3: 3-Methylbutanoyl-CoA => 3-Methylcrotonyl-CoA. 3-Methylbutanoyl-CoA + FAD <=> 3-Methylcrotonyl-CoA + FADH2 (R04095, EC 1.3.8.4, 1.3.8.7). Catalysed by acyl-CoA dehydrogenase: LOC104884208 (104884208); isovaleryl-CoA dehydrogenase: 104903261.
Step 6: 3-Methylcrotonyl-CoA => 3-Methylglutaconyl-CoA. ATP + 3-Methylcrotonyl-CoA + HCO3- <=> ADP + Orthophosphate + 3-Methylglutaconyl-CoA (R04138, EC 6.4.1.4). Catalysed by 3-methylcrotonyl-CoA carboxylase alpha subunit: 104894538; 3-methylcrotonyl-CoA carboxylase beta subunit: 104905097.
Step 7: 3-Methylglutaconyl-CoA <=> (S)-3-Hydroxy-3-methylglutaryl-CoA. (S)-3-Hydroxy-3-methylglutaryl-CoA <=> 3-Methylglutaconyl-CoA + H2O (R02085, EC 4.2.1.18). Catalysed by methylglutaconyl-CoA hydratase: LOC104892798 (104892798).
Step 8: (S)-3-Hydroxy-3-methylglutaryl-CoA => Acetoacetate. (S)-3-Hydroxy-3-methylglutaryl-CoA <=> Acetyl-CoA + Acetoacetate (R01360, EC 4.1.3.4). Catalysed by hydroxymethylglutaryl-CoA lyase: 104889511, 104890112.

Further reactions
3-Methyl-2-oxobutanoic acid + Thiamin diphosphate => 2-Methyl-1-hydroxypropyl-ThPP. 3-Methyl-2-oxobutanoic acid + Thiamin diphosphate <=> 2-Methyl-1-hydroxypropyl-ThPP + CO2 (R07599, EC 1.2.4.4). Catalysed by 2-oxoisovalerate dehydrogenase E1 component subunit alpha: LOC104894712, 104895418; 2-oxoisovalerate dehydrogenase E1 component subunit beta: 104889831.
2-Methyl-1-hydroxypropyl-ThPP + Enzyme N6-(lipoyl)lysine <=> [Dihydrolipoyllysine-residue (2-methylpropanoyl)transferase] S-(2-methylpropanoyl)dihydrolipoyllysine + Thiamin diphosphate (R07600, EC 1.2.4.4). Catalysed by 2-oxoisovalerate dehydrogenase E1 component subunit alpha: LOC104894712, 104895418; 2-oxoisovalerate dehydrogenase E1 component subunit beta: 104889831.
(S)-3-Methyl-2-oxopentanoic acid + Thiamin diphosphate => 2-Methyl-1-hydroxybutyl-ThPP. (S)-3-Methyl-2-oxopentanoic acid + Thiamin diphosphate <=> 2-Methyl-1-hydroxybutyl-ThPP + CO2 (R07603, EC 1.2.4.4). Catalysed by 2-oxoisovalerate dehydrogenase E1 component subunit alpha: LOC104894712, 104895418; 2-oxoisovalerate dehydrogenase E1 component subunit beta: 104889831.
Enzyme N6-(lipoyl)lysine + 2-Methyl-1-hydroxybutyl-ThPP => [Dihydrolipoyllysine-residue (2-methylpropanoyl)transferase] S-(2-methylbutanoyl)dihydrolipoyllysine + Thiamin diphosphate. 2-Methyl-1-hydroxybutyl-ThPP + Enzyme N6-(lipoyl)lysine <=> [Dihydrolipoyllysine-residue (2-methylpropanoyl)transferase] S-(2-methylbutanoyl)dihydrolipoyllysine + Thiamin diphosphate (R07604, EC 1.2.4.4). Catalysed by 2-oxoisovalerate dehydrogenase E1 component subunit alpha: LOC104894712, 104895418; 2-oxoisovalerate dehydrogenase E1 component subunit beta: 104889831.
[Dihydrolipoyllysine-residue (2-methylpropanoyl)transferase] S-(2-methylbutanoyl)dihydrolipoyllysine => (S)-2-Methylbutanoyl-CoA + Enzyme N6-(dihydrolipoyl)lysine. (S)-2-Methylbutanoyl-CoA + Enzyme N6-(dihydrolipoyl)lysine <=> CoA + [Dihydrolipoyllysine-residue (2-methylpropanoyl)transferase] S-(2-methylbutanoyl)dihydrolipoyllysine (R03174, EC 2.3.1.168). Catalysed by 2-oxoisovalerate dehydrogenase E2 component (dihydrolipoyl transacylase): 104906530.
(S)-2-Methylbutanoyl-CoA => 2-Methylbut-2-enoyl-CoA. (S)-2-Methylbutanoyl-CoA + Acceptor <=> 2-Methylbut-2-enoyl-CoA + Reduced acceptor (R03172, EC 1.3.8.7). Catalysed by acyl-CoA dehydrogenase: LOC104884208.
2-Methylbut-2-enoyl-CoA => (2S,3S)-3-Hydroxy-2-methylbutanoyl-CoA. (2S,3S)-3-Hydroxy-2-methylbutanoyl-CoA <=> 2-Methylbut-2-enoyl-CoA + H2O (R04204, EC 4.2.1.17). Catalysed by enoyl-CoA hydratase: 104888463.
2-Methylacetoacetyl-CoA => Propanoyl-CoA + Acetyl-CoA. Propanoyl-CoA + Acetyl-CoA <=> CoA + 2-Methylacetoacetyl-CoA (R00927, EC 2.3.1.16). Catalysed by acetyl-CoA acyltransferase 1: 104908711, 104899444.
Acetyl-CoA <=> Acetoacetyl-CoA. 2 Acetyl-CoA <=> CoA + Acetoacetyl-CoA (R00238, EC 2.3.1.16, 2.3.1.9). Catalysed by acetyl-CoA C-acetyltransferase: 104902969, 104891878; acetyl-CoA acyltransferase 1: 104908711, 104899444.
Acetyl-CoA + Acetoacetyl-CoA => (S)-3-Hydroxy-3-methylglutaryl-CoA. (S)-3-Hydroxy-3-methylglutaryl-CoA + CoA <=> Acetyl-CoA + H2O + Acetoacetyl-CoA (R01978, EC 2.3.3.10). Catalysed by hydroxymethylglutaryl-CoA synthase: 104892360.
[Dihydrolipoyllysine-residue (2-methylpropanoyl)transferase] S-(2-methylpropanoyl)dihydrolipoyllysine => 2-Methylpropanoyl-CoA + Enzyme N6-(dihydrolipoyl)lysine. 2-Methylpropanoyl-CoA + Enzyme N6-(dihydrolipoyl)lysine <=> CoA + [Dihydrolipoyllysine-residue (2-methylpropanoyl)transferase] S-(2-methylpropanoyl)dihydrolipoyllysine (R02662, EC 2.3.1.168). Catalysed by 2-oxoisovalerate dehydrogenase E2 component (dihydrolipoyl transacylase): 104906530.
2-Methylpropanoyl-CoA => 2-Methylprop-2-enoyl-CoA. 2-Methylpropanoyl-CoA + Acceptor <=> 2-Methylprop-2-enoyl-CoA + Reduced acceptor (R02661, EC 1.3.8.7). Catalysed by acyl-CoA dehydrogenase: LOC104884208.
2-Methylprop-2-enoyl-CoA => (S)-3-Hydroxyisobutyryl-CoA. 2-Methylprop-2-enoyl-CoA + H2O <=> (S)-3-Hydroxyisobutyryl-CoA (R04224, EC 4.2.1.17). Catalysed by enoyl-CoA hydratase: 104888463.
(S)-3-Hydroxyisobutyryl-CoA => (S)-3-Hydroxyisobutyrate. (S)-3-Hydroxyisobutyryl-CoA + H2O <=> CoA + (S)-3-Hydroxyisobutyrate (R05064, EC 3.1.2.4). Catalysed by 3-hydroxyisobutyryl-CoA hydrolase: LOC104905325 (104905325), LOC104902713 (104902713), LOC104902156 (104902156), LOC104887108 (104887108), LOC104884600 (104884600).
(S)-3-Hydroxyisobutyrate <=> (S)-Methylmalonate semialdehyde. (S)-3-Hydroxyisobutyrate + NAD+ <=> (S)-Methylmalonate semialdehyde + NADH + H+ (R05066, EC 1.1.1.31). Catalysed by 3-hydroxyisobutyrate dehydrogenase: LOC104891407 (104891407), LOC104902310 (104902310); 3-hydroxyisobutyrate/3-hydroxypropionate dehydrogenase: 104901234.
(S)-Methylmalonate semialdehyde => Methylmalonate. (S)-Methylmalonate semialdehyde + NAD+ + H2O <=> Methylmalonate + NADH + H+ (R03869, EC 1.2.1.3). Catalysed by aldehyde dehydrogenase (NAD+): 104889977, 104890532, 104891026, 104897405, 104897407, 104897406, 104894249, 104895106; aldehyde dehydrogenase family 7 member A1: 104899742.
Methylmalonate => (R)-Methylmalonyl-CoA. Methylmalonate + CoA + ATP <=> (R)-Methylmalonyl-CoA + AMP + Diphosphate (R03383, EC 6.2.1.-). Catalysed by malonyl-CoA/methylmalonyl-CoA synthetase: 104904717.
3-Methylcrotonyl-CoA <=> 3-Hydroxyisovaleryl-CoA. 3-Hydroxyisovaleryl-CoA <=> 3-Methylcrotonyl-CoA + H2O (R04137, EC 4.2.1.17). Catalysed by enoyl-CoA hydratase: 104888463.
L-Valine <=> 3-Methyl-2-oxobutanoic acid. L-Valine + 2-Oxoglutarate <=> 3-Methyl-2-oxobutanoic acid + L-Glutamate (R01214, EC 2.6.1.42). Catalysed by branched-chain amino acid aminotransferase: 104902333, 104902334, 104901595, 104895858.
(R)-3-Amino-2-methylpropanoate <=> 2-Methyl-3-oxopropanoate. (R)-3-Amino-2-methylpropanoate + Pyruvate <=> 2-Methyl-3-oxopropanoate + L-Alanine (R02050, EC 2.6.1.40). Catalysed by alanine-glyoxylate transaminase / (R)-3-amino-2-methylpropionate-pyruvate transaminase: 104890411, 104898212.
2-Methyl-3-oxopropanoate => Propanoyl-CoA. 2-Methyl-3-oxopropanoate + CoA + NAD+ <=> Propanoyl-CoA + CO2 + NADH + H+ (R00922, EC 1.2.1.27). Catalysed by malonate-semialdehyde dehydrogenase (acetylating) / methylmalonate-semialdehyde dehydrogenase: 104904769, 104904770.
L-Isoleucine <=> (S)-3-Methyl-2-oxopentanoic acid. L-Isoleucine + 2-Oxoglutarate <=> (S)-3-Methyl-2-oxopentanoic acid + L-Glutamate (R02199, EC 2.6.1.42). Catalysed by branched-chain amino acid aminotransferase: 104902333, 104902334, 104901595, 104895858.

Modules complete in this genome
Leucine degradation, leucine => acetoacetate + acetyl-CoA (M00036)
